One subsystem of AGORA2 Yersinia kristensenii Y231, a genome-scale metabolic model of Yersinia kristensenii Y231, version 2.01: 190 reactions and 31 genes (part 1 of 2).

1. 14-methyl-hexa-decanoyl-ACP[acyl-carrier-protein] transferase, EC 2.3.1.180
   14-methyl-hexa-decanoyl-ACP + CoA <-> acyl carrier protein + fa12coa,Anteiso-C17:0 CoA Anteisoheptadecanoyl-CoA  (cytosol)
   Genes: Yersinia_kristensenii_Y231__.RAST.CDS.86
   MetaNetX MNXR53361

2. 2-methylbutanoyl-CoA[acyl-carrier-protein] transferase, EC 2.3.1.180
   2-methylbutanoyl-CoA(4-) + acyl carrier protein <-> 2-methylbutanoyl-ACP,2-methylbutyryl-ACP + CoA  (cytosol)
   Genes: Yersinia_kristensenii_Y231__.RAST.CDS.86
   MetaNetX MNXR53357

3. 12-methyl-tetra-decanoyl-ACP[acyl-carrier-protein] transferase, EC 2.3.1.180
   12-methyl-tetra-decanoyl-ACP + CoA <-> acyl carrier protein + fa4coa,Anteiso-C15:0 CoA Anteisopentadecanoyl-CoA  (cytosol)
   Genes: Yersinia_kristensenii_Y231__.RAST.CDS.86
   MetaNetX MNXR53360

4. 2-methylpropionyl-CoA[acyl-carrier-protein] transferase, EC 2.3.1.180
   acyl carrier protein + isobutyryl-CoA(4-) <-> 2-methylpropionyl-ACP,isobutyryl-ACP + CoA  (cytosol)
   Genes: Yersinia_kristensenii_Y231__.RAST.CDS.86
   MetaNetX MNXR53359

5. 14-methyl-pentadecanoyl-ACP[acyl-carrier-protein] transferase, EC 2.3.1.180
   14-methyl-pentadecanoyl-ACP + CoA <-> acyl carrier protein + fa6coa,Iso-C16:0 CoA Isohexadecanoyl-CoA  (cytosol)
   Genes: Yersinia_kristensenii_Y231__.RAST.CDS.86
   MetaNetX MNXR53365

6. 15-methyl-hexa-decanoyl-ACP[acyl-carrier-protein] transferase, EC 2.3.1.180
   15-methyl-hexa-decanoyl-ACP + CoA <-> acyl carrier protein + fa11coa, Iso-C17:0 CoA Isoheptadecanoyl-CoA  (cytosol)
   Genes: Yersinia_kristensenii_Y231__.RAST.CDS.86
   MetaNetX MNXR53363

7. 13-methyl-tetra-decanoyl-ACP[acyl-carrier-protein] transferase, EC 2.3.1.180
   13-methyl-tetra-decanoyl-ACP + CoA <-> acyl carrier protein + fa3coa,Iso-C15:0 CoA Isopentadecanoyl-CoA  (cytosol)
   Genes: Yersinia_kristensenii_Y231__.RAST.CDS.86
   MetaNetX MNXR53362

8. 12-methyl-tridecanoyl-ACP[acyl-carrier-protein] transferase, EC 2.3.1.180
   12-methyl-tridecanoyl-ACP + CoA <-> acyl carrier protein + fa1coa,Iso-C14:0 CoA Isotetradecanoyl-CoA  (cytosol)
   Genes: Yersinia_kristensenii_Y231__.RAST.CDS.86
   MetaNetX MNXR53364

9. 3-methylbutanoyl-CoA[acyl-carrier-protein] transferase, EC 2.3.1.180
   acyl carrier protein + Isovaleryl-CoA <-> 3-methylbutanoyl-ACP,isovaleryl-ACP + CoA  (cytosol)
   Genes: Yersinia_kristensenii_Y231__.RAST.CDS.86
   MetaNetX MNXR53358

10. hexadecanoyl-ACP[acyl-carrier-protein] transferase, EC 2.3.1.180
   CoA + Palmitoyl-ACP (n-C16:0ACP) <-> acyl carrier protein + Palmitoyl-CoA (n-C16:0CoA)  (cytosol)
   Genes: Yersinia_kristensenii_Y231__.RAST.CDS.86
   MetaNetX MNXR78083

11. stearyl-ACP[acyl-carrier-protein] transferase, EC 2.3.1.180
   CoA + Octadecanoyl-ACP (n-C18:0ACP) <-> acyl carrier protein + Stearoyl-CoA (n-C18:0CoA)  (cytosol)
   Genes: Yersinia_kristensenii_Y231__.RAST.CDS.86
   MetaNetX MNXR53368

12. tetradecanoyl-ACP[acyl-carrier-protein] transferase, EC 2.3.1.180
   CoA + Myristoyl-ACP (n-C14:0ACP) <-> acyl carrier protein + Tetradecanoyl-CoA (n-C14:0CoA)  (cytosol)
   Genes: Yersinia_kristensenii_Y231__.RAST.CDS.86
   MetaNetX MNXR53366

13. myristoyl-1-acylglycerol-3-phosphate O-acyltransferase, EC 2.3.1.51
   1-tetradecanoyl-sn-glycerol 3-phosphate + Tetradecanoyl-CoA (n-C14:0CoA) -> CoA + 1,2-ditetradecanoyl-sn-glycerol 3-phosphate  (cytosol)
   Genes: Yersinia_kristensenii_Y231__.RAST.CDS.883 or Yersinia_kristensenii_Y231__.RAST.CDS.3205
   MetaNetX MNXR94333

14. CDP-diacylglycerol synthetase (n-C14:0), EC 2.7.7.41
   CTP + H+ + 1,2-ditetradecanoyl-sn-glycerol 3-phosphate -> CDP-1,2-ditetradecanoylglycerol + Diphosphate  (cytosol)
   Genes: Yersinia_kristensenii_Y231__.RAST.CDS.3627 or Yersinia_kristensenii_Y231__.RAST.CDS.884
   MetaNetX MNXR82152

15. CDP-Diacylglycerol pyrophostatase (n-C14:0), EC 3.6.1.26
   CDP-1,2-ditetradecanoylglycerol + H2O -> CMP + 2 H+ + 1,2-ditetradecanoyl-sn-glycerol 3-phosphate  (cytosol)
   Genes: Yersinia_kristensenii_Y231__.RAST.CDS.2469
   MetaNetX MNXR81884

16. Phosphatidylglycerol synthase (n-C14:0), EC 2.7.8.5
   CDP-1,2-ditetradecanoylglycerol + Glycerol 3-phosphate -> CMP + H+ + Phosphatidylglycerophosphate (ditetradecanoyl, n-C14:0)  (cytosol)
   Genes: Yersinia_kristensenii_Y231__.RAST.CDS.885 or Yersinia_kristensenii_Y231__.RAST.CDS.768
   MetaNetX MNXR69693

17. phosphatidylglycerol phosphate phosphatase (n-C14:0), EC 3.1.3.27
   H2O + Phosphatidylglycerophosphate (ditetradecanoyl, n-C14:0) -> Phosphatidylglycerol (ditetradecanoyl, n-C14:0) + phosphate  (cytosol)
   Genes: Yersinia_kristensenii_Y231__.RAST.CDS.3770 or Yersinia_kristensenii_Y231__.RAST.CDS.521
   MetaNetX MNXR94243

18. myristoyl-cardiolipin synthase, EC 2.7.8.-
   2 Phosphatidylglycerol (ditetradecanoyl, n-C14:0) <-> cardiolipin (tetratetradecanoyl, n-C14:0) + Glycerol  (cytosol)
   Genes: Yersinia_kristensenii_Y231__.RAST.CDS.576
   MetaNetX MNXR94338

19. palmitoyl-cardiolipin synthase, EC 2.7.8.-
   2 Phosphatidylglycerol (dihexadecanoyl, n-C16:0) <-> cardiolipin (tetrahexadecanoyl, n-C16:0) + Glycerol  (cytosol)
   Genes: Yersinia_kristensenii_Y231__.RAST.CDS.576
   MetaNetX MNXR80553

20. stearoyl-cardiolipin synthase, EC 2.7.8.-
   2 Phosphatidylglycerol (dioctadecanoyl, n-C18:0) <-> cardiolipin (tetraoctadecanoyl, n-C18:0) + Glycerol  (cytosol)
   Genes: Yersinia_kristensenii_Y231__.RAST.CDS.576
   MetaNetX MNXR80555

21. anteisopentadecanoyl-cardiolipin synthase, EC 2.7.8.-
   2 Phosphatidylglycerol (12-methyl-tetradecanoyl, anteiso-C15) <-> cardiolipin (12-methyl-tetradecanoyl, anteiso-C15) + Glycerol  (cytosol)
   Genes: Yersinia_kristensenii_Y231__.RAST.CDS.576
   MetaNetX MNXR80560

22. anteisoheptadecanoyl-cardiolipin synthase, EC 2.7.8.-
   2 Phosphatidylglycerol (14-methyl-hexadecanoyl, anteiso-C17) <-> cardiolipin (14-methyl-hexadecanoyl, anteiso-C17) + Glycerol  (cytosol)
   Genes: Yersinia_kristensenii_Y231__.RAST.CDS.576
   MetaNetX MNXR80557

23. isotetradecanoyl-cardiolipin synthase, EC 2.7.8.-
   2 Phosphatidylglycerol (12-methyltridecanoyl, iso-C14) <-> cardiolipin (12-methyl-tridecanoyl, iso-C14) + Glycerol  (cytosol)
   Genes: Yersinia_kristensenii_Y231__.RAST.CDS.576
   MetaNetX MNXR80558

24. isopentadecanoyl-cardiolipin synthase, EC 2.7.8.-
   2 Phosphatidylglycerol (13-methyltetradecanoyl, iso-C15) <-> cardiolipin (13-methyl-tetradecanoyl, iso-C15) + Glycerol  (cytosol)
   Genes: Yersinia_kristensenii_Y231__.RAST.CDS.576
   MetaNetX MNXR80559

25. isohexadecanoyl-cardiolipin synthase, EC 2.7.8.-
   2 Phosphatidylglycerol (14-methylpentadecanoyl, iso-C16) <-> cardiolipin (14-methyl-pentadecanoyl, iso-C16) + Glycerol  (cytosol)
   Genes: Yersinia_kristensenii_Y231__.RAST.CDS.576
   MetaNetX MNXR80561

26. isoheptadecanoyl-cardiolipin synthase, EC 2.7.8.-
   2 Phosphatidylglycerol (15-methyl-hexadecanoyl, iso-C17) <-> cardiolipin (15-methyl-hexadecanoyl, iso-C17) + Glycerol  (cytosol)
   Genes: Yersinia_kristensenii_Y231__.RAST.CDS.576
   MetaNetX MNXR80556

27. Glycerol dehydrogenase, EC 1.1.1.6
   Glycerol + NAD+ -> glycerone + H+ + NADH  (cytosol)
   Genes: Yersinia_kristensenii_Y231__.RAST.CDS.1965 or Yersinia_kristensenii_Y231__.RAST.CDS.1023
   MetaNetX MNXR69172

28. Glycerol Kinase, EC 2.7.1.30
   ATP + Glycerol -> ADP + Glycerol 3-phosphate + H+  (cytosol)
   Genes: Yersinia_kristensenii_Y231__.RAST.CDS.2758
   Rhea 21647; KEGG R00847; MetaNetX MNXR100348

29. glycerol-3-phosphate acyltransferase (C12:0), EC 2.3.1.15
   Dodecanoyl-ACP (n-C12:0ACP) + Glycerol 3-phosphate -> 1-acyl-sn-glycerol 3-phosphate(2-) + acyl carrier protein  (cytosol)
   Genes: Yersinia_kristensenii_Y231__.RAST.CDS.2986 or (Yersinia_kristensenii_Y231__.RAST.CDS.84 and Yersinia_kristensenii_Y231__.RAST.CDS.3177)
   MetaNetX MNXR55513

30. 1-tetradecanoyl-sn-glycerol 3-phosphate O-acyltransferase (n-C12:0), EC 2.3.1.51
   1-acyl-sn-glycerol 3-phosphate(2-) + Dodecanoyl-ACP (n-C12:0ACP) -> acyl carrier protein + 1,2-didodecanoyl-sn-glycerol 3-phosphate  (cytosol)
   Genes: Yersinia_kristensenii_Y231__.RAST.CDS.3205 or Yersinia_kristensenii_Y231__.RAST.CDS.883
   MetaNetX MNXR68311

31. CDP-diacylglycerol synthetase (n-C12:0), EC 2.7.7.41
   CTP + H+ + 1,2-didodecanoyl-sn-glycerol 3-phosphate -> CDP-1,2-didodecanoylglycerol + Diphosphate  (cytosol)
   Genes: Yersinia_kristensenii_Y231__.RAST.CDS.884 or Yersinia_kristensenii_Y231__.RAST.CDS.3627
   MetaNetX MNXR68647

32. CDP-Diacylglycerol pyrophostatase (n-C12:0), EC 3.6.1.26
   CDP-1,2-didodecanoylglycerol + H2O -> CMP + 2 H+ + 1,2-didodecanoyl-sn-glycerol 3-phosphate  (cytosol)
   Genes: Yersinia_kristensenii_Y231__.RAST.CDS.2469
   MetaNetX MNXR68488

33. Phosphatidylglycerol synthase (n-C12:0), EC 2.7.8.5
   CDP-1,2-didodecanoylglycerol + Glycerol 3-phosphate -> CMP + H+ + Phosphatidylglycerophosphate (didodecanoyl, n-C12:0)  (cytosol)
   Genes: Yersinia_kristensenii_Y231__.RAST.CDS.885 or Yersinia_kristensenii_Y231__.RAST.CDS.768
   MetaNetX MNXR69692

34. phosphatidylglycerol phosphate phosphatase (n-C14:0), EC 3.1.3.27
   H2O + Phosphatidylglycerophosphate (didodecanoyl, n-C12:0) -> Phosphatidylglycerol (didodecanoyl, n-C12:0) + phosphate  (cytosol)
   Genes: Yersinia_kristensenii_Y231__.RAST.CDS.3770 or Yersinia_kristensenii_Y231__.RAST.CDS.521
   MetaNetX MNXR69680

35. Phosphatidylserine syntase (n-C12:0), EC 2.7.8.8
   CDP-1,2-didodecanoylglycerol + L-serine -> CMP + H+ + phosphatidylserine (didodecanoyl, n-C12:0)  (cytosol)
   Genes: Yersinia_kristensenii_Y231__.RAST.CDS.3658
   MetaNetX MNXR69812

36. Phosphatidylserine decarboxylase (n-C12:0), EC 4.1.1.65
   H+ + phosphatidylserine (didodecanoyl, n-C12:0) -> CO2 + phosphatidylethanolamine (didodecanoyl, n-C12:0)  (cytosol)
   Genes: Yersinia_kristensenii_Y231__.RAST.CDS.2118
   MetaNetX MNXR84034

37. Lysophospholipase L1 (2-acylglycerophosphotidate, n-C12:0), EC 3.1.1.5
   1-acyl-sn-glycerol 3-phosphate(2-) + H2O -> laurate + Glycerol 3-phosphate + H+  (cytosol)
   Genes: Yersinia_kristensenii_Y231__.RAST.CDS.2862
   MetaNetX MNXR3269

38. glycerol-3-phosphate acyltransferase (C14:0), EC 2.3.1.15
   Glycerol 3-phosphate + Myristoyl-ACP (n-C14:0ACP) -> 1-tetradecanoyl-sn-glycerol 3-phosphate + acyl carrier protein  (cytosol)
   Genes: Yersinia_kristensenii_Y231__.RAST.CDS.2986 or (Yersinia_kristensenii_Y231__.RAST.CDS.3177 and Yersinia_kristensenii_Y231__.RAST.CDS.84)
   MetaNetX MNXR69065

39. 1-tetradecanoyl-sn-glycerol 3-phosphate O-acyltransferase (n-C14:0), EC 2.3.1.51
   1-tetradecanoyl-sn-glycerol 3-phosphate + Myristoyl-ACP (n-C14:0ACP) -> acyl carrier protein + 1,2-ditetradecanoyl-sn-glycerol 3-phosphate  (cytosol)
   Genes: Yersinia_kristensenii_Y231__.RAST.CDS.3205 or Yersinia_kristensenii_Y231__.RAST.CDS.883
   MetaNetX MNXR81582

40. Lysophospholipase L1 (2-acylglycerophosphotidate, n-C14:0), EC 3.1.1.5
   1-tetradecanoyl-sn-glycerol 3-phosphate + H2O -> Glycerol 3-phosphate + H+ + tetradecanoate (n-C14:0)  (cytosol)
   Genes: Yersinia_kristensenii_Y231__.RAST.CDS.2862
   MetaNetX MNXR3270

41. glycerol-3-phosphate acyltransferase (C14:1), EC 2.3.1.15
   Glycerol 3-phosphate + cis-tetradec-7-enoyl-[acyl-carrier protein] (n-C14:1) -> 1-tetradec-7-enoyl-sn-glycerol 3-phosphate + acyl carrier protein  (cytosol)
   Genes: Yersinia_kristensenii_Y231__.RAST.CDS.2986 or (Yersinia_kristensenii_Y231__.RAST.CDS.84 and Yersinia_kristensenii_Y231__.RAST.CDS.3177)
   MetaNetX MNXR69066

42. 1-tetradec-7-enoyl-sn-glycerol 3-phosphate O-acyltransferase (n-C14:1), EC 2.3.1.51
   1-tetradec-7-enoyl-sn-glycerol 3-phosphate + cis-tetradec-7-enoyl-[acyl-carrier protein] (n-C14:1) -> acyl carrier protein + 1,2-ditetradec-7-enoyl-sn-glycerol 3-phosphate  (cytosol)
   Genes: Yersinia_kristensenii_Y231__.RAST.CDS.883 or Yersinia_kristensenii_Y231__.RAST.CDS.3205
   MetaNetX MNXR68313

43. CDP-diacylglycerol synthetase (n-C14:1), EC 2.7.7.41
   CTP + H+ + 1,2-ditetradec-7-enoyl-sn-glycerol 3-phosphate -> CDP-1,2-ditetradec-7-enoylglycerol + Diphosphate  (cytosol)
   Genes: Yersinia_kristensenii_Y231__.RAST.CDS.3627 or Yersinia_kristensenii_Y231__.RAST.CDS.884
   MetaNetX MNXR68649

44. CDP-Diacylglycerol pyrophostatase (n-C14:1), EC 3.6.1.26
   CDP-1,2-ditetradec-7-enoylglycerol + H2O -> CMP + 2 H+ + 1,2-ditetradec-7-enoyl-sn-glycerol 3-phosphate  (cytosol)
   Genes: Yersinia_kristensenii_Y231__.RAST.CDS.2469
   MetaNetX MNXR68490

45. Phosphatidylglycerol synthase (n-C14:1), EC 2.7.8.5
   CDP-1,2-ditetradec-7-enoylglycerol + Glycerol 3-phosphate -> CMP + H+ + Phosphatidylglycerophosphate (ditetradec-7-enoyl, n-C14:1)  (cytosol)
   Genes: Yersinia_kristensenii_Y231__.RAST.CDS.768 or Yersinia_kristensenii_Y231__.RAST.CDS.885
   MetaNetX MNXR69694

46. phosphatidylglycerol phosphate phosphatase (n-C14:1), EC 3.1.3.27
   H2O + Phosphatidylglycerophosphate (ditetradec-7-enoyl, n-C14:1) -> Phosphatidylglycerol (ditetradec-7-enoyl, n-C14:1) + phosphate  (cytosol)
   Genes: Yersinia_kristensenii_Y231__.RAST.CDS.3770 or Yersinia_kristensenii_Y231__.RAST.CDS.521
   MetaNetX MNXR94244

47. Phosphatidylserine syntase (n-C14:1), EC 2.7.8.8
   CDP-1,2-ditetradec-7-enoylglycerol + L-serine -> CMP + H+ + phosphatidylserine (ditetradec-7-enoyl, n-C14:1)  (cytosol)
   Genes: Yersinia_kristensenii_Y231__.RAST.CDS.3658
   MetaNetX MNXR69814

48. Phosphatidylserine decarboxylase (n-C14:1), EC 4.1.1.65
   H+ + phosphatidylserine (ditetradec-7-enoyl, n-C14:1) -> CO2 + phosphatidylethanolamine (ditetradec-7-enoyl, n-C14:1)  (cytosol)
   Genes: Yersinia_kristensenii_Y231__.RAST.CDS.2118
   MetaNetX MNXR94266

49. Lysophospholipase L1 (2-acylglycerophosphotidate, n-C14:1), EC 3.1.1.5
   1-tetradec-7-enoyl-sn-glycerol 3-phosphate + H2O -> Glycerol 3-phosphate + H+ + tetradecenoate (n-C14:1)  (cytosol)
   Genes: Yersinia_kristensenii_Y231__.RAST.CDS.2862
   MetaNetX MNXR69333

50. glycerol-3-phosphate acyltransferase (C16:0), EC 2.3.1.15
   Glycerol 3-phosphate + Palmitoyl-ACP (n-C16:0ACP) -> 1-hexadecanoyl-sn-glycerol 3-phosphate + acyl carrier protein  (cytosol)
   Genes: Yersinia_kristensenii_Y231__.RAST.CDS.2986 or (Yersinia_kristensenii_Y231__.RAST.CDS.3177 and Yersinia_kristensenii_Y231__.RAST.CDS.84)
   MetaNetX MNXR69067

51. palmitoyl-1-acylglycerol-3-phosphate O-acyltransferase, EC 2.3.1.51
   1-hexadecanoyl-sn-glycerol 3-phosphate + Palmitoyl-CoA (n-C16:0CoA) -> CoA + 1,2-dihexadecanoyl-sn-glycerol 3-phosphate  (cytosol)
   Genes: Yersinia_kristensenii_Y231__.RAST.CDS.883 or Yersinia_kristensenii_Y231__.RAST.CDS.3205
   MetaNetX MNXR94332

52. CDP-diacylglycerol synthetase (n-C16:0), EC 2.7.7.41
   CTP + H+ + 1,2-dihexadecanoyl-sn-glycerol 3-phosphate -> CDP-1,2-dihexadecanoylglycerol + Diphosphate  (cytosol)
   Genes: Yersinia_kristensenii_Y231__.RAST.CDS.884 or Yersinia_kristensenii_Y231__.RAST.CDS.3627
   MetaNetX MNXR82153

53. CDP-Diacylglycerol pyrophostatase (n-C16:0), EC 3.6.1.26
   CDP-1,2-dihexadecanoylglycerol + H2O -> CMP + 2 H+ + 1,2-dihexadecanoyl-sn-glycerol 3-phosphate  (cytosol)
   Genes: Yersinia_kristensenii_Y231__.RAST.CDS.2469
   MetaNetX MNXR81885

54. Phosphatidylglycerol synthase (n-C16:0), EC 2.7.8.5
   CDP-1,2-dihexadecanoylglycerol + Glycerol 3-phosphate -> CMP + H+ + Phosphatidylglycerophosphate (dihexadecanoyl, n-C16:0)  (cytosol)
   Genes: Yersinia_kristensenii_Y231__.RAST.CDS.768 or Yersinia_kristensenii_Y231__.RAST.CDS.885
   MetaNetX MNXR69695

55. phosphatidylglycerol phosphate phosphatase (n-C16:0), EC 3.1.3.27
   H2O + Phosphatidylglycerophosphate (dihexadecanoyl, n-C16:0) -> Phosphatidylglycerol (dihexadecanoyl, n-C16:0) + phosphate  (cytosol)
   Genes: Yersinia_kristensenii_Y231__.RAST.CDS.3770 or Yersinia_kristensenii_Y231__.RAST.CDS.521
   MetaNetX MNXR69683

56. Phosphatidylserine syntase (n-C16:0), EC 2.7.8.8
   CDP-1,2-dihexadecanoylglycerol + L-serine -> CMP + H+ + phosphatidylserine (dihexadecanoyl, n-C16:0)  (cytosol)
   Genes: Yersinia_kristensenii_Y231__.RAST.CDS.3658
   MetaNetX MNXR69815

57. Phosphatidylserine decarboxylase (n-C16:0), EC 4.1.1.65
   H+ + phosphatidylserine (dihexadecanoyl, n-C16:0) -> CO2 + phosphatidylethanolamine (dihexadecanoyl, n-C16:0)  (cytosol)
   Genes: Yersinia_kristensenii_Y231__.RAST.CDS.2118
   MetaNetX MNXR69804

58. 1-hexadecanoyl-sn-glycerol 3-phosphate O-acyltransferase (n-C16:0), EC 2.3.1.51
   1-hexadecanoyl-sn-glycerol 3-phosphate + Palmitoyl-ACP (n-C16:0ACP) -> acyl carrier protein + 1,2-dihexadecanoyl-sn-glycerol 3-phosphate  (cytosol)
   Genes: Yersinia_kristensenii_Y231__.RAST.CDS.883 or Yersinia_kristensenii_Y231__.RAST.CDS.3205
   MetaNetX MNXR81583

59. Lysophospholipase L1 (2-acylglycerophosphotidate, n-C16:0), EC 3.1.1.5
   1-hexadecanoyl-sn-glycerol 3-phosphate + H2O -> Glycerol 3-phosphate + H+ + Hexadecanoate (n-C16:0)  (cytosol)
   Genes: Yersinia_kristensenii_Y231__.RAST.CDS.2862
   MetaNetX MNXR69334

60. glycerol-3-phosphate acyltransferase (C16:1), EC 2.3.1.15
   Glycerol 3-phosphate + cis-hexadec-9-enoyl-[acyl-carrier protein] (n-C16:1) -> 1-hexadec-9-enoyl-sn-glycerol 3-phosphate + acyl carrier protein  (cytosol)
   Genes: Yersinia_kristensenii_Y231__.RAST.CDS.2986 or (Yersinia_kristensenii_Y231__.RAST.CDS.3177 and Yersinia_kristensenii_Y231__.RAST.CDS.84)
   MetaNetX MNXR82925

61. 1-hexadec-7-enoyl-sn-glycerol 3-phosphate O-acyltransferase (n-C16:1), EC 2.3.1.51
   1-hexadec-9-enoyl-sn-glycerol 3-phosphate + cis-hexadec-9-enoyl-[acyl-carrier protein] (n-C16:1) -> acyl carrier protein + 1,2-dihexadec-9-enoyl-sn-glycerol 3-phosphate  (cytosol)
   Genes: Yersinia_kristensenii_Y231__.RAST.CDS.883 or Yersinia_kristensenii_Y231__.RAST.CDS.3205
   MetaNetX MNXR81585

62. CDP-diacylglycerol synthetase (n-C16:1), EC 2.7.7.41
   CTP + H+ + 1,2-dihexadec-9-enoyl-sn-glycerol 3-phosphate -> CDP-1,2-dihexadec-9-enoylglycerol + Diphosphate  (cytosol)
   Genes: Yersinia_kristensenii_Y231__.RAST.CDS.884 or Yersinia_kristensenii_Y231__.RAST.CDS.3627
   MetaNetX MNXR68652

63. CDP-Diacylglycerol pyrophostatase (n-C16:1), EC 3.6.1.26
   CDP-1,2-dihexadec-9-enoylglycerol + H2O -> CMP + 2 H+ + 1,2-dihexadec-9-enoyl-sn-glycerol 3-phosphate  (cytosol)
   Genes: Yersinia_kristensenii_Y231__.RAST.CDS.2469
   MetaNetX MNXR68493

64. Phosphatidylglycerol synthase (n-C16:1), EC 2.7.8.5
   CDP-1,2-dihexadec-9-enoylglycerol + Glycerol 3-phosphate -> CMP + H+ + Phosphatidylglycerophosphate (dihexadec-9-enoyl, n-C16:1)  (cytosol)
   Genes: Yersinia_kristensenii_Y231__.RAST.CDS.885 or Yersinia_kristensenii_Y231__.RAST.CDS.768
   MetaNetX MNXR69697

65. phosphatidylglycerol phosphate phosphatase (n-C16:1), EC 3.1.3.27
   H2O + Phosphatidylglycerophosphate (dihexadec-9-enoyl, n-C16:1) -> Phosphatidylglycerol (dihexadec-9-enoyl, n-C16:1) + phosphate  (cytosol)
   Genes: Yersinia_kristensenii_Y231__.RAST.CDS.3770 or Yersinia_kristensenii_Y231__.RAST.CDS.521
   MetaNetX MNXR69685

66. Phosphatidylserine syntase (n-C16:1), EC 2.7.8.8
   CDP-1,2-dihexadec-9-enoylglycerol + L-serine -> CMP + H+ + phosphatidylserine (dihexadec-9-enoyl, n-C16:1)  (cytosol)
   Genes: Yersinia_kristensenii_Y231__.RAST.CDS.3658
   MetaNetX MNXR69816

67. Phosphatidylserine decarboxylase (n-C16:1), EC 4.1.1.65
   H+ + phosphatidylserine (dihexadec-9-enoyl, n-C16:1) -> CO2 + phosphatidylethanolamine (dihexadec-9enoyl, n-C16:1)  (cytosol)
   Genes: Yersinia_kristensenii_Y231__.RAST.CDS.2118
   MetaNetX MNXR84036

68. Lysophospholipase L1 (2-acylglycerophosphotidate, n-C16:1), EC 3.1.1.5
   1-hexadec-9-enoyl-sn-glycerol 3-phosphate + H2O -> Glycerol 3-phosphate + H+ + Hexadecenoate (n-C16:1)  (cytosol)
   Genes: Yersinia_kristensenii_Y231__.RAST.CDS.2862
   MetaNetX MNXR80380

69. glycerol-3-phosphate acyltransferase (C18:0), EC 2.3.1.15
   Glycerol 3-phosphate + Octadecanoyl-ACP (n-C18:0ACP) -> 1-octadecanoyl-sn-glycerol 3-phosphate + acyl carrier protein  (cytosol)
   Genes: Yersinia_kristensenii_Y231__.RAST.CDS.2986 or (Yersinia_kristensenii_Y231__.RAST.CDS.3177 and Yersinia_kristensenii_Y231__.RAST.CDS.84)
   MetaNetX MNXR82926

70. stearoyl-1-acylglycerol-3-phosphate O-acyltransferase, EC 2.3.1.51
   1-octadecanoyl-sn-glycerol 3-phosphate + Stearoyl-CoA (n-C18:0CoA) -> CoA + 1,2-dioctadecanoyl-sn-glycerol 3-phosphate  (cytosol)
   Genes: Yersinia_kristensenii_Y231__.RAST.CDS.883 or Yersinia_kristensenii_Y231__.RAST.CDS.3205
   MetaNetX MNXR94334

71. CDP-diacylglycerol synthetase (n-C18:0), EC 2.7.7.41
   CTP + H+ + 1,2-dioctadecanoyl-sn-glycerol 3-phosphate -> CDP-1,2-dioctadecanoylglycerol + Diphosphate  (cytosol)
   Genes: Yersinia_kristensenii_Y231__.RAST.CDS.3627 or Yersinia_kristensenii_Y231__.RAST.CDS.884
   MetaNetX MNXR82154

72. CDP-Diacylglycerol pyrophostatase (n-C18:0), EC 3.6.1.26
   CDP-1,2-dioctadecanoylglycerol + H2O -> CMP + 2 H+ + 1,2-dioctadecanoyl-sn-glycerol 3-phosphate  (cytosol)
   Genes: Yersinia_kristensenii_Y231__.RAST.CDS.2469
   MetaNetX MNXR81886

73. Phosphatidylglycerol synthase (n-C18:0), EC 2.7.8.5
   CDP-1,2-dioctadecanoylglycerol + Glycerol 3-phosphate -> CMP + H+ + Phosphatidylglycerophosphate (dioctadecanoyl, n-C18:0)  (cytosol)
   Genes: Yersinia_kristensenii_Y231__.RAST.CDS.768 or Yersinia_kristensenii_Y231__.RAST.CDS.885
   MetaNetX MNXR69698

74. phosphatidylglycerol phosphate phosphatase (n-C18:0), EC 3.1.3.27
   H2O + Phosphatidylglycerophosphate (dioctadecanoyl, n-C18:0) -> Phosphatidylglycerol (dioctadecanoyl, n-C18:0) + phosphate  (cytosol)
   Genes: Yersinia_kristensenii_Y231__.RAST.CDS.3770 or Yersinia_kristensenii_Y231__.RAST.CDS.521
   MetaNetX MNXR69686

75. Phosphatidylserine syntase (n-C18:0), EC 2.7.8.8
   CDP-1,2-dioctadecanoylglycerol + L-serine -> CMP + H+ + phosphatidylserine (dioctadecanoyl, n-C18:0)  (cytosol)
   Genes: Yersinia_kristensenii_Y231__.RAST.CDS.3658
   MetaNetX MNXR69817

76. Phosphatidylserine decarboxylase (n-C18:0), EC 4.1.1.65
   H+ + phosphatidylserine (dioctadecanoyl, n-C18:0) -> CO2 + phosphatidylethanolamine (dioctadecanoyl, n-C18:0)  (cytosol)
   Genes: Yersinia_kristensenii_Y231__.RAST.CDS.2118
   MetaNetX MNXR69806

77. 1-octadecanoyl-sn-glycerol 3-phosphate O-acyltransferase (n-C18:0), EC 2.3.1.51
   1-octadecanoyl-sn-glycerol 3-phosphate + Octadecanoyl-ACP (n-C18:0ACP) -> acyl carrier protein + 1,2-dioctadecanoyl-sn-glycerol 3-phosphate  (cytosol)
   Genes: Yersinia_kristensenii_Y231__.RAST.CDS.883 or Yersinia_kristensenii_Y231__.RAST.CDS.3205
   MetaNetX MNXR81586

78. Lysophospholipase L1 (2-acylglycerophosphotidate, n-C18:0), EC 3.1.1.5
   1-octadecanoyl-sn-glycerol 3-phosphate + H2O -> Glycerol 3-phosphate + H+ + octadecanoate (n-C18:0)  (cytosol)
   Genes: Yersinia_kristensenii_Y231__.RAST.CDS.2862
   MetaNetX MNXR69336

79. glycerol-3-phosphate acyltransferase (C18:1), EC 2.3.1.15
   Glycerol 3-phosphate + cis-octadec-11-enoyl-[acyl-carrier protein] (n-C18:1) -> 1-octadec-11-enoyl-sn-glycerol 3-phosphate + acyl carrier protein  (cytosol)
   Genes: Yersinia_kristensenii_Y231__.RAST.CDS.2986 or (Yersinia_kristensenii_Y231__.RAST.CDS.3177 and Yersinia_kristensenii_Y231__.RAST.CDS.84)
   MetaNetX MNXR82928

80. 1-octadec-7-enoyl-sn-glycerol 3-phosphate O-acyltransferase (n-C18:1), EC 2.3.1.51
   1-octadec-11-enoyl-sn-glycerol 3-phosphate + cis-octadec-11-enoyl-[acyl-carrier protein] (n-C18:1) -> acyl carrier protein + 1,2-dioctadec-11-enoyl-sn-glycerol 3-phosphate  (cytosol)
   Genes: Yersinia_kristensenii_Y231__.RAST.CDS.883 or Yersinia_kristensenii_Y231__.RAST.CDS.3205
   MetaNetX MNXR81588

81. CDP-diacylglycerol synthetase (n-C18:1), EC 2.7.7.41
   CTP + H+ + 1,2-dioctadec-11-enoyl-sn-glycerol 3-phosphate -> CDP-1,2-dioctadec-11-enoylglycerol + Diphosphate  (cytosol)
   Genes: Yersinia_kristensenii_Y231__.RAST.CDS.884 or Yersinia_kristensenii_Y231__.RAST.CDS.3627
   MetaNetX MNXR68654

82. CDP-Diacylglycerol pyrophostatase (n-C18:1), EC 3.6.1.26
   CDP-1,2-dioctadec-11-enoylglycerol + H2O -> CMP + 2 H+ + 1,2-dioctadec-11-enoyl-sn-glycerol 3-phosphate  (cytosol)
   Genes: Yersinia_kristensenii_Y231__.RAST.CDS.2469
   MetaNetX MNXR68495

83. Phosphatidylglycerol synthase (n-C18:1), EC 2.7.8.5
   CDP-1,2-dioctadec-11-enoylglycerol + Glycerol 3-phosphate -> CMP + H+ + Phosphatidylglycerophosphate (dioctadec-11-enoyl, n-C18:1)  (cytosol)
   Genes: Yersinia_kristensenii_Y231__.RAST.CDS.885 or Yersinia_kristensenii_Y231__.RAST.CDS.768
   MetaNetX MNXR69699

84. phosphatidylglycerol phosphate phosphatase (n-C18:1), EC 3.1.3.27
   H2O + Phosphatidylglycerophosphate (dioctadec-11-enoyl, n-C18:1) -> Phosphatidylglycerol (dioctadec-11-enoyl, n-C18:1) + phosphate  (cytosol)
   Genes: Yersinia_kristensenii_Y231__.RAST.CDS.3770 or Yersinia_kristensenii_Y231__.RAST.CDS.521
   MetaNetX MNXR69687

85. Phosphatidylserine syntase (n-C18:1), EC 2.7.8.8
   CDP-1,2-dioctadec-11-enoylglycerol + L-serine -> CMP + H+ + phosphatidylserine (dioctadec-11-enoyl, n-C18:1)  (cytosol)
   Genes: Yersinia_kristensenii_Y231__.RAST.CDS.3658
   MetaNetX MNXR69818

86. Phosphatidylserine decarboxylase (n-C18:1), EC 4.1.1.65
   H+ + phosphatidylserine (dioctadec-11-enoyl, n-C18:1) -> CO2 + phosphatidylethanolamine (dioctadec-11-enoyl, n-C18:1)  (cytosol)
   Genes: Yersinia_kristensenii_Y231__.RAST.CDS.2118
   MetaNetX MNXR69807

87. Lysophospholipase L1 (2-acylglycerophosphotidate, n-C18:1), EC 3.1.1.5
   1-octadec-11-enoyl-sn-glycerol 3-phosphate + H2O -> Glycerol 3-phosphate + H+ + octadecenoate (n-C18:1)  (cytosol)
   Genes: Yersinia_kristensenii_Y231__.RAST.CDS.2862
   MetaNetX MNXR69337

88. anteisopentadecanoyl-glycerol-3-phosphate O-acyltransferase, EC 2.3.1.15
   fa4coa,Anteiso-C15:0 CoA Anteisopentadecanoyl-CoA + Glycerol 3-phosphate + H+ -> 1-anteisopentadecanoyl-sn-glycerol 3-phosphate (12-methyl-tetradecanoyl, anteiso-C15) + CoA  (cytosol)
   Genes: Yersinia_kristensenii_Y231__.RAST.CDS.2986 or (Yersinia_kristensenii_Y231__.RAST.CDS.3177 and Yersinia_kristensenii_Y231__.RAST.CDS.84)
   MetaNetX MNXR28666

89. anteisopentadecanoyl-1-acylglycerol-3-phosphate O-acyltransferase, EC 2.3.1.51
   1-anteisopentadecanoyl-sn-glycerol 3-phosphate (12-methyl-tetradecanoyl, anteiso-C15) + fa4coa,Anteiso-C15:0 CoA Anteisopentadecanoyl-CoA -> CoA + H+ + 1,2-dianteisopentadecanoyl-sn-glycerol 3-phosphate (12-methyl-tetradecanoyl, anteiso-C15)  (cytosol)
   Genes: Yersinia_kristensenii_Y231__.RAST.CDS.883 or Yersinia_kristensenii_Y231__.RAST.CDS.3205
   MetaNetX MNXR28675

90. anteisopentadecanoyl-phosphatidate cytidylyltransferase, EC 2.7.7.41
   CTP + H+ + 1,2-dianteisopentadecanoyl-sn-glycerol 3-phosphate (12-methyl-tetradecanoyl, anteiso-C15) -> CDP-1,2-dianteisopentadecanoylglycerol (12-methyl-tetradecanoyl, anteiso-C15) + Diphosphate  (cytosol)
   Genes: Yersinia_kristensenii_Y231__.RAST.CDS.3627 or Yersinia_kristensenii_Y231__.RAST.CDS.884
   MetaNetX MNXR80505

91. anteisopentadecanoyl-CDPdiacylglycerolsn-glycerol-3-phosphate 3-phosphatidyltransferase, EC 2.7.8.5
   CDP-1,2-dianteisopentadecanoylglycerol (12-methyl-tetradecanoyl, anteiso-C15) + Glycerol 3-phosphate -> CMP + H+ + Phosphatidylglycerophosphate (12-methyl-tetradecanoyl, anteiso-C15)  (cytosol)
   Genes: Yersinia_kristensenii_Y231__.RAST.CDS.885 or Yersinia_kristensenii_Y231__.RAST.CDS.768
   MetaNetX MNXR28720

92. anteisopentadecanoyl-Phosphatidylglycerophosphate phosphohydrolase, EC 3.1.3.27
   H2O + Phosphatidylglycerophosphate (12-methyl-tetradecanoyl, anteiso-C15) -> Phosphatidylglycerol (12-methyl-tetradecanoyl, anteiso-C15) + phosphate  (cytosol)
   Genes: Yersinia_kristensenii_Y231__.RAST.CDS.3770 or Yersinia_kristensenii_Y231__.RAST.CDS.521
   MetaNetX MNXR28726

93. anteisopentadecanoyl-CDPdiacylglycerol-serine O-phosphatidyltransferase, EC 2.7.8.8
   CDP-1,2-dianteisopentadecanoylglycerol (12-methyl-tetradecanoyl, anteiso-C15) + L-serine -> CMP + H+ + Phosphatidylserine (12-methyl-tetradecanoyl, anteiso-C15)  (cytosol)
   Genes: Yersinia_kristensenii_Y231__.RAST.CDS.3658
   MetaNetX MNXR28687

94. anteisopentadecanoyl-phosphatidylserine decarboxylase, EC 4.1.1.65
   H+ + Phosphatidylserine (12-methyl-tetradecanoyl, anteiso-C15) -> CO2 + Phosphatidylethanolamine (12-methyl-tetradecanoyl, anteiso-C15)  (cytosol)
   Genes: Yersinia_kristensenii_Y231__.RAST.CDS.2118
   MetaNetX MNXR28693

95. anteisoheptadecanoyl-glycerol-3-phosphate O-acyltransferase, EC 2.3.1.15
   fa12coa,Anteiso-C17:0 CoA Anteisoheptadecanoyl-CoA + Glycerol 3-phosphate -> 1-anteisoheptadecanoyl-sn-glycerol 3-phosphate (14-methyl-hexadecanoyl, anteiso-C17) + CoA  (cytosol)
   Genes: Yersinia_kristensenii_Y231__.RAST.CDS.2986 or (Yersinia_kristensenii_Y231__.RAST.CDS.3177 and Yersinia_kristensenii_Y231__.RAST.CDS.84)
   MetaNetX MNXR28663

96. anteisoheptadecanoyl-1-acylglycerol-3-phosphate O-acyltransferase, EC 2.3.1.51
   1-anteisoheptadecanoyl-sn-glycerol 3-phosphate (14-methyl-hexadecanoyl, anteiso-C17) + fa12coa,Anteiso-C17:0 CoA Anteisoheptadecanoyl-CoA -> CoA + 1,2-dianteisoheptadecanoyl-sn-glycerol 3-phosphate (14-methyl-hexadecanoyl, anteiso-C17)  (cytosol)
   Genes: Yersinia_kristensenii_Y231__.RAST.CDS.3205 or Yersinia_kristensenii_Y231__.RAST.CDS.883
   MetaNetX MNXR28671

97. anteisoheptadecanoyl-phosphatidate cytidylyltransferase, EC 2.7.7.41
   CTP + H+ + 1,2-dianteisoheptadecanoyl-sn-glycerol 3-phosphate (14-methyl-hexadecanoyl, anteiso-C17) -> CDP-1,2-dianteisoheptadecanoylglycerol (14-methyl-hexadecanoyl, anteiso-C17) + Diphosphate  (cytosol)
   Genes: Yersinia_kristensenii_Y231__.RAST.CDS.884 or Yersinia_kristensenii_Y231__.RAST.CDS.3627
   MetaNetX MNXR80502

Subsystem: Glycerophospholipid metabolism